A KEGG organism pathway
Organism: Burkholderia cenocepacia H111 (Prokaryotes > Bacteria > Betaproteobacteria > Burkholderia)
Genes are placed on KEGG's reference pathway by orthology. The organism may not use every step.

## Reactions
UDP-glucose <=> UDP-glucuronate. UDP-glucose + H2O + 2 NAD+ <=> UDP-glucuronate + 2 NADH + 2 H+ (R00286, EC 1.1.1.22). Catalysed by UDPglucose 6-dehydrogenase: udg (I35_0917), bceC (I35_4769), I35_5869.
Xylitol <=> D-Xylulose. Xylitol + NAD+ <=> D-Xylulose + NADH + H+ (R01896, EC 1.1.1.9). Catalysed by D-xylulose reductase: I35_4106.
D-Xylulose <=> D-Xylulose 5-phosphate. ATP + D-Xylulose <=> ADP + D-Xylulose 5-phosphate (R01639, EC 2.7.1.17). Catalysed by xylulokinase: xylB (I35_4103), I35_2675, I35_2656.
Pectate => Digalacturonate. Pectate + H2O <=> Digalacturonate + Pectate (R02360, EC 3.2.1.15). Catalysed by polygalacturonase: I35_7207.
D-Glucose 1-phosphate => UDP-glucose. UTP + D-Glucose 1-phosphate <=> Diphosphate + UDP-glucose (R00289, EC 2.7.7.9). Catalysed by UTP--glucose-1-phosphate uridylyltransferase: gtaB (I35_4929), galU (I35_1345).
D-Mannonate <=> 2-Dehydro-3-deoxy-D-gluconate. D-Mannonate <=> 2-Dehydro-3-deoxy-D-gluconate + H2O (R05606, EC 4.2.1.8). Catalysed by mannonate dehydratase: uxuA (I35_5533).
D-Xylose => D-Xylonolactone. D-Xylose + NAD+ <=> D-Xylonolactone + NADH + H+ (R01429, EC 1.1.1.175). Catalysed by D-xylose 1-dehydrogenase: I35_0473.
D-Xylonate <=> 2-Dehydro-3-deoxy-D-xylonate. D-Xylonate <=> 2-Dehydro-3-deoxy-D-xylonate + H2O (R02429, EC 4.2.1.82). Catalysed by xylonate dehydratase: I35_7391.
2,5-Dioxopentanoate => 2-Oxoglutarate. 2,5-Dioxopentanoate + NADP+ + H2O <=> 2-Oxoglutarate + NADPH + H+ (R00264, EC 1.2.1.26). Catalysed by 2,5-dioxopentanoate dehydrogenase: I35_7166, I35_5112, I35_6414.
D-Xylose <=> D-Xylulose (R01432, EC 5.3.1.5). Catalysed by xylose isomerase: xylA (I35_7374).
Pectate => D-Galacturonate. Pectate + H2O <=> D-Galacturonate + Pectate (R01982, EC 3.2.1.15). Catalysed by polygalacturonase: I35_7207.
5-Dehydro-4-deoxy-D-glucuronate <=> (4S)-4,6-Dihydroxy-2,5-dioxohexanoate (R04383, EC 5.3.1.17). Catalysed by 4-deoxy-L-threo-5-hexosulose-uronate ketol-isomerase: kduI (I35_4135).
2-Dehydro-3-deoxy-D-gluconate <=> (4S)-4,6-Dihydroxy-2,5-dioxohexanoate. 2-Dehydro-3-deoxy-D-gluconate + NAD+ <=> (4S)-4,6-Dihydroxy-2,5-dioxohexanoate + NADH + H+ (R01542, EC 1.1.1.127). Catalysed by 2-dehydro-3-deoxy-D-gluconate 5-dehydrogenase: kduD (I35_4136).
D-Ribulose 5-phosphate <=> D-Xylulose 5-phosphate (R01529, EC 5.1.3.1). Catalysed by ribulose-phosphate 3-epimerase: I35_0391.
D-Ribulose <=> D-Ribulose 5-phosphate. ATP + D-Ribulose <=> ADP + D-Ribulose 5-phosphate (R01526, EC 2.7.1.16). Catalysed by ribulokinase: I35_5850.
D-Ribulose 1-phosphate <=> Glycerone phosphate + Glycolaldehyde (R12696, EC 4.1.2.17). Catalysed by L-fuculose-phosphate aldolase: I35_6650.
L-Ribulose <=> L-Ribulose 5-phosphate. ATP + L-Ribulose <=> ADP + L-Ribulose 5-phosphate (R02439, EC 2.7.1.16). Catalysed by ribulokinase: I35_5850.
L-Ribulose 5-phosphate <=> D-Xylulose 5-phosphate (R05850, EC 5.1.3.4). Catalysed by L-ribulose-5-phosphate 4-epimerase: I35_4446.
D-Arabitol <=> D-Xylulose. D-Arabitol + NAD+ <=> D-Xylulose + NADH + H+ (R05604, EC 1.1.1.11). Catalysed by D-arabinitol 4-dehydrogenase: I35_2655.

This pathway is Pentose and glucuronate interconversions - Burkholderia cenocepacia H111.
KEGG pathway bceo00040
Class: Metabolism > Carbohydrate metabolism
